# O-Antigen nucleotide sugar biosynthesis - Jejuibacter calystegiae
KEGG pathway izh00541
Organism: Jejuibacter calystegiae (Prokaryotes > Bacteria > Enterobacteria > Jejuibacter)
Genes are placed on KEGG's reference pathway by orthology. The organism may not use every step.
Class: Metabolism > Glycan biosynthesis and metabolism

The O-antigen is a repetitive glycan polymer with a repeat unit of two to six sugar residues, and comprises the outermost and immunogenic domain of the lipopolysaccharide (map00540). Most of the sugar residues are derived from nucleotide sugars and the genes for their biosynthesis seem to be well conserved among Gram-negative bacterial species. They include UDP-sugars synthesized from Glc-1P via UDP-Glc or from GlcNAc-1P via UDP-GlcNAc, GDP-sugars synthesized from Fru-6P via GDP-Man, and dTDP-sugars and CDP-sugars synthesized from Glc-1P via dTDP-Glc and CDP-Glc, respectively. CMP-sugars are also synthesized from UDP-GlcNAc. The O-antigen nucleotide sugar biosynthesis genes often form gene clusters with glycosyltransferase genes and other processing genes such as for translocation and polymerization.

## ADP-LDmanHep biosynthesis, sedoheptulose-7P => ADP-LDmanHep (module M00064, complete in this genome)
Step 1: Sedoheptulose 7-phosphate <=> D-glycero-beta-D-manno-Heptose 7-phosphate (R05645, EC 5.3.1.28). Catalysed by D-sedoheptulose 7-phosphate isomerase: lpcA (FEM41_10335).
Step 2: D-glycero-beta-D-manno-Heptose 7-phosphate => D-glycero-beta-D-manno-Heptose 1,7-bisphosphate. ATP + D-glycero-beta-D-manno-Heptose 7-phosphate <=> ADP + D-glycero-beta-D-manno-Heptose 1,7-bisphosphate (R05646, EC 2.7.1.167). Catalysed by D-beta-D-heptose 7-phosphate kinase / D-beta-D-heptose 1-phosphate adenosyltransferase: hldE (FEM41_01800).
Step 3: D-glycero-beta-D-manno-Heptose 1,7-bisphosphate => D-glycero-beta-D-manno-Heptose 1-phosphate. D-glycero-beta-D-manno-Heptose 1,7-bisphosphate + H2O <=> D-glycero-beta-D-manno-Heptose 1-phosphate + Orthophosphate (R05647, EC 3.1.3.82). Catalysed by D-glycero-D-manno-heptose 1,7-bisphosphate phosphatase: gmhB (FEM41_10240).
Step 4: D-glycero-beta-D-manno-Heptose 1-phosphate => ADP-D-glycero-beta-D-manno-heptose. ATP + D-glycero-beta-D-manno-Heptose 1-phosphate <=> Diphosphate + ADP-D-glycero-beta-D-manno-heptose (R05644, EC 2.7.7.70). Catalysed by D-beta-D-heptose 7-phosphate kinase / D-beta-D-heptose 1-phosphate adenosyltransferase: hldE.
Step 5: ADP-D-glycero-beta-D-manno-heptose <=> ADP-L-glycero-beta-D-manno-heptose (R05176, EC 5.1.3.20). Catalysed by ADP-L-glycero-D-manno-heptose 6-epimerase: rfaD (FEM41_06115).

## CMP-KDO biosynthesis, ribulose-5P => CMP-KDO (module M00063, complete in this genome)
Step 1: D-Ribulose 5-phosphate <=> D-Arabinose 5-phosphate. D-Arabinose 5-phosphate <=> D-Ribulose 5-phosphate (R01530, EC 5.3.1.13). Catalysed by arabinose-5-phosphate isomerase: kdsD (FEM41_02840).
Step 2: D-Arabinose 5-phosphate => 3-Deoxy-D-manno-octulosonate 8-phosphate. 3-Deoxy-D-manno-octulosonate 8-phosphate + Orthophosphate <=> Phosphoenolpyruvate + D-Arabinose 5-phosphate + H2O (R03254, EC 2.5.1.55). Catalysed by 2-dehydro-3-deoxyphosphooctonate aldolase (KDO 8-P synthase): kdsA (FEM41_19310).
Step 3: 3-Deoxy-D-manno-octulosonate 8-phosphate => 3-Deoxy-D-manno-octulosonate. 3-Deoxy-D-manno-octulosonate 8-phosphate + H2O <=> 3-Deoxy-D-manno-octulosonate + Orthophosphate (R03350, EC 3.1.3.45). Catalysed by 3-deoxy-D-manno-octulosonate 8-phosphate phosphatase (KDO 8-P phosphatase): kdsC (FEM41_02845).
Step 4: 3-Deoxy-D-manno-octulosonate => CMP-3-deoxy-D-manno-octulosonate. CTP + 3-Deoxy-D-manno-octulosonate <=> Diphosphate + CMP-3-deoxy-D-manno-octulosonate (R03351, EC 2.7.7.38). Catalysed by 3-deoxy-manno-octulosonate cytidylyltransferase (CMP-KDO synthetase): kdsB (FEM41_14415).

## dTDP-L-Rha biosynthesis, Glc-1P => dTDP-L-Rha (module M00793, complete in this genome)
Step 1: D-Glucose 1-phosphate => dTDP-glucose. dTTP + D-Glucose 1-phosphate <=> Diphosphate + dTDP-glucose (R02328, EC 2.7.7.24). Catalysed by glucose-1-phosphate thymidylyltransferase: rfbA (FEM41_21490).
Step 2: dTDP-glucose => dTDP-4-oxo-6-deoxy-D-glucose. dTDP-glucose <=> dTDP-4-oxo-6-deoxy-D-glucose + H2O (R06513, EC 4.2.1.46). Catalysed by dTDP-glucose 4,6-dehydratase: rfbB (FEM41_21500).
Step 3: dTDP-4-oxo-6-deoxy-D-glucose <=> dTDP-4-dehydro-beta-L-rhamnose (R06514, EC 5.1.3.13). Catalysed by dTDP-4-dehydrorhamnose 3,5-epimerase: rfbC (FEM41_21485).
Step 4: dTDP-4-dehydro-beta-L-rhamnose => dTDP-L-rhamnose. dTDP-L-rhamnose + NADP+ <=> dTDP-4-dehydro-beta-L-rhamnose + NADPH + H+ (R02777, EC 1.1.1.133). Catalysed by dTDP-4-dehydrorhamnose reductase: rfbD (FEM41_21495).

## dTDP-D-Fuc4NAc biosynthesis, Glc-1P => dTDP-D-Fuc4NAc (module M01025, complete in this genome)
Step 1: D-Glucose 1-phosphate => dTDP-glucose. Reaction R02328 (rfbA), as in step 1 of module M00793.
Step 2: dTDP-glucose => dTDP-4-oxo-6-deoxy-D-glucose. Reaction R06513 (rfbB), as in step 2 of module M00793.
Step 3: dTDP-4-oxo-6-deoxy-D-glucose => dTDP-4-amino-4,6-dideoxy-D-galactose. dTDP-4-amino-4,6-dideoxy-D-galactose + 2-Oxoglutarate <=> dTDP-4-oxo-6-deoxy-D-glucose + L-Glutamate (R04438, EC 2.6.1.59). Catalysed by dTDP-4-amino-4,6-dideoxygalactose transaminase: rffA (FEM41_06595).
Step 4: dTDP-4-amino-4,6-dideoxy-D-galactose => dTDP-4-acetamido-4,6-dideoxy-alpha-D-galactose. Acetyl-CoA + dTDP-4-amino-4,6-dideoxy-D-galactose <=> CoA + dTDP-4-acetamido-4,6-dideoxy-alpha-D-galactose (R10142, EC 2.3.1.210). Catalysed by dTDP-4-amino-4,6-dideoxy-D-galactose acyltransferase: rffC (FEM41_06590).

## GDP-L-Fuc biosynthesis, GDP-Man => GDP-L-Fuc (module M01016, complete in this genome)
Step 1: GDP-mannose => GDP-4-dehydro-6-deoxy-D-mannose. GDP-mannose <=> GDP-4-dehydro-6-deoxy-D-mannose + H2O (R00888, EC 4.2.1.47). Catalysed by GDPmannose 4,6-dehydratase: gmd (FEM41_21565).
Step 2: GDP-4-dehydro-6-deoxy-D-mannose => GDP-L-fucose. GDP-L-fucose + NADP+ <=> GDP-4-dehydro-6-deoxy-D-mannose + NADPH + H+ (R05692, EC 1.1.1.271). Catalysed by GDP-L-fucose synthase: FEM41_21560.

## UDP-ManNAcA biosynthesis, UDP-GlcNAc => UDP-ManNAcA (module M01014, complete in this genome)
Step 1: UDP-N-acetyl-alpha-D-glucosamine <=> UDP-N-acetyl-D-mannosamine (R00420, EC 5.1.3.14). Catalysed by UDP-N-acetylglucosamine 2-epimerase (non-hydrolysing): FEM41_06580.
Step 2: UDP-N-acetyl-D-mannosamine => UDP-N-acetyl-D-mannosaminouronate. UDP-N-acetyl-D-mannosamine + 2 NAD+ + H2O <=> UDP-N-acetyl-D-mannosaminouronate + 2 NADH + 2 H+ (R03317, EC 1.1.1.336). Catalysed by UDP-N-acetyl-D-mannosaminuronic acid dehydrogenase: wecC (FEM41_06585).

## GDP-DDmanHep biosynthesis, sedoheptulose-7P => GDP-DDmanHep (module M01028, partly present)
Step 1: Sedoheptulose 7-phosphate <=> D-glycero-alpha-D-manno-Heptose 7-phosphate (R09769, EC 5.3.1.28). Catalysed by D-sedoheptulose 7-phosphate isomerase: lpcA.
Step 2: D-glycero-alpha-D-manno-Heptose 7-phosphate => D-glycero-alpha-D-manno-Heptose 1,7-bisphosphate. Reaction R09770. No gene is listed for this step.
Step 3: D-glycero-alpha-D-manno-Heptose 1,7-bisphosphate => D-glycero-alpha-D-manno-Heptose 1-phosphate. D-glycero-alpha-D-manno-Heptose 1,7-bisphosphate + H2O <=> D-glycero-alpha-D-manno-Heptose 1-phosphate + Orthophosphate (R09771, EC 3.1.3.83). Catalysed by D-glycero-D-manno-heptose 1,7-bisphosphate phosphatase: gmhB.
Step 4: D-glycero-alpha-D-manno-Heptose 1-phosphate => GDP-D-glycero-alpha-D-manno-heptose. Reaction R09772. No gene is listed for this step.

## Further reactions
UDP-glucose => UDP-glucuronate. UDP-glucose + H2O + 2 NAD+ <=> UDP-glucuronate + 2 NADH + 2 H+ (R00286, EC 1.1.1.22). Catalysed by UDPglucose 6-dehydrogenase: FEM41_19140.
D-Mannose 1-phosphate <=> GDP-mannose. GTP + D-Mannose 1-phosphate <=> Diphosphate + GDP-mannose (R00885, EC 2.7.7.13). Catalysed by mannose-1-phosphate guanylyltransferase: cpsB (FEM41_21545).
N-Acetylneuraminate => N-Acetyl-D-mannosamine. N-Acetylneuraminate <=> N-Acetyl-D-mannosamine + Pyruvate (R01811, EC 4.1.3.3). Catalysed by N-acetylneuraminate lyase: nanA (FEM41_02940).
D-Glucose 1-phosphate <=> UDP-glucose. UTP + D-Glucose 1-phosphate <=> Diphosphate + UDP-glucose (R00289, EC 2.7.7.9). Catalysed by UTP--glucose-1-phosphate uridylyltransferase: galU (FEM41_19145), galF (FEM41_21505).
N-Acetyl-alpha-D-glucosamine 1-phosphate => UDP-N-acetyl-alpha-D-glucosamine. UTP + N-Acetyl-alpha-D-glucosamine 1-phosphate <=> Diphosphate + UDP-N-acetyl-alpha-D-glucosamine (R00416, EC 2.7.7.23). Catalysed by bifunctional UDP-N-acetylglucosamine pyrophosphorylase / glucosamine-1-phosphate N-acetyltransferase: glmU (FEM41_05580).

## Compounds on the reference map, across all species
UDP-glucose; UDP-N-acetyl-alpha-D-glucosamine; UDP-alpha-D-galactose; D-Fructose 6-phosphate; GDP-mannose; D-Glucose 1-phosphate; CMP-N-acetylneuraminate; UDP-glucuronate; UDP-N-acetyl-D-galactosamine; N-Acetylneuraminate; D-Mannose 6-phosphate; GDP-L-fucose; CDP-glucose; UDP-D-galacturonate; D-Mannose 1-phosphate; N-Acetyl-D-mannosamine; dTDP-4-dehydro-beta-L-rhamnose; dTDP-glucose; UDP-N-acetyl-D-mannosamine; CDP-4-dehydro-6-deoxy-D-glucose; GDP-4-dehydro-6-deoxy-D-mannose; CDP-abequose; UDP-L-iduronate; GDP-6-deoxy-D-talose; GDP-6-deoxy-D-mannose; dTDP-6-deoxy-beta-L-talose; dTDP-L-rhamnose; CDP-3,6-dideoxy-D-glucose; CDP-3,6-dideoxy-D-mannose; UDP-alpha-D-galactofuranose; dTDP-4-amino-4,6-dideoxy-D-glucose; CDP-4-dehydro-3,6-dideoxy-D-glucose; dTDP-4-amino-4,6-dideoxy-D-galactose; N-Acetyl-alpha-D-glucosamine 1-phosphate; UDP-N-acetyl-2-amino-2-deoxy-D-glucuronate; UDP-2-acetamido-4-dehydro-2,6-dideoxyglucose; UDP-2-acetamido-4-amino-2,4,6-trideoxy-alpha-D-glucose; dTDP-4-acetamido-4,6-dideoxy-D-glucose; UDP-N-acetyl-D-mannosaminouronate; dTDP-D-fucose; dTDP-4-oxo-6-deoxy-D-glucose; dTDP-3-oxo-6-deoxy-D-glucose; dTDP-3-amino-3,6-dideoxy-D-glucose; UDP-N-acetyl-D-galactosaminuronic acid; CDP-4-dehydro-3,6-dideoxy-D-glucose epimer; CDP-ascarylose; UDP-2,3-diacetamido-2,3-dideoxy-alpha-D-glucuronate; UDP-2,3-diacetamido-2,3-dideoxy-alpha-D-mannuronate; UDP-2-acetamido-2,6-dideoxy-beta-L-arabino-hexos-4-ulose; dTDP-3-amino-3,6-dideoxy-alpha-D-galactopyranose; dTDP-3-dehydro-6-deoxy-alpha-D-galactopyranose; UDP-4-amino-4,6-dideoxy-N-acetyl-beta-L-altrosamine; UDP-2,4-bis(acetamido)-2,4,6-trideoxy-beta-L-altropyranose; 2,4-Bis(acetamido)-2,4,6-trideoxy-beta-L-altropyranose; Pseudaminic acid; CMP-pseudaminic acid; dTDP-3-acetamido-3,6-dideoxy-alpha-D-galactopyranose; UDP-2-acetamido-3-amino-2,3-dideoxy-alpha-D-glucuronate; UDP-2-acetamido-2-deoxy-alpha-D-ribo-hex-3-uluronate; dTDP-4-acetamido-4,6-dideoxy-alpha-D-galactose; GDP-4-dehydro-3,6-dideoxy-alpha-D-mannose; GDP-beta-L-colitose; GDP-4-amino-4,6-dideoxy-alpha-D-mannose; GDP-4-acetamido-4,6-dideoxy-alpha-D-mannose; dTDP-alpha-D-fucofuranose; UDP-2-acetamido-2,6-dideoxy-beta-L-talose; UDP-2-acetamido-2,6-dideoxy-beta-L-lyxo-4-hexulose; UDP-N-acetyl-beta-L-fucosamine; UDP-2-acetamido-2-deoxy-alpha-D-galacturonamide; UDP-2,3-dideoxy-2-acetamido-3-acetamidino-alpha-D-mannuronic acid; UDP-2-acetamido-4-(D-alanylamino)-2,4,6-trideoxy-alpha-D-glucopyranose; UDP-2-acetamido-4-(D-alanylamino)-2,4,6-trideoxy-alpha-D-mannopyranose; 2-Acetamido-4-(D-alanylamino)-2,4,6-trideoxy-D-mannopyranose; 5-N-Acetyl-7-N-(D-alanyl)-legionaminic acid; CMP-5-N-acetyl-7-N-(D-alanyl)-legionaminic acid; UDP-2,4-diacetamido-2,4,6-trideoxy-beta-L-idose; UDP-2,4-diacetamido-2,4,6-trideoxy-beta-L-gulose; 2,4-Diacetamido-2,4,6-trideoxy-beta-L-gulose; 5,7-Diacetamido-3,5,7,9-tetradeoxy-L-glycero-D-galacto-non-2-ulosonic acid; CMP-5,7-diacetamido-3,5,7,9-tetradeoxy-L-glycero-D-galacto-non-2-ulosonic acid; dTDP-3-acetamido-3,6-dideoxy-alpha-D-glucose; UDP-2-acetamido-2,6-dideoxy-beta-L-mannose; UDP-2-acetamido-2,6-dideoxy-beta-L-glucose; UDP-2-acetamido-2,6-dideoxy-alpha-D-galactose; UDP-2-acetamido-2,6-dideoxy-alpha-D-glucose; UDP-2,6-dideoxy-2-acetamidino-beta-L-galactose; UDP-4-amino-4,6-dideoxy-N-acetyl-beta-L-idosamine; GDP-N-formyl-alpha-D-perosamine; UDP-2-acetamido-4-amino-2,4,6-trideoxy-D-galactose; UDP-2-acetamido-2-deoxy-L-altruronic acid

## Modules complete in this genome
CMP-KDO biosynthesis, ribulose-5P => CMP-KDO (M00063)
ADP-LDmanHep biosynthesis, sedoheptulose-7P => ADP-LDmanHep (M00064)
dTDP-L-Rha biosynthesis, Glc-1P => dTDP-L-Rha (M00793)
GDP-L-Fuc biosynthesis, GDP-Man => GDP-L-Fuc (M01016)
GDP-D-Rha4N biosynthesis, Fru-6P => GDP-D-Rha4N (M01006)
UDP-ManNAcA biosynthesis, UDP-GlcNAc => UDP-ManNAcA (M01014)
dTDP-D-Fuc4NAc biosynthesis, Glc-1P => dTDP-D-Fuc4NAc (M01025)

## Related pathways
Amino sugar and nucleotide sugar metabolism
